Membrane Lipid Metabolism in Corynebacterium ulceribovis DSM 45146
Subsystem of EMBL GEMs Corynebacterium ulceribovis DSM 45146, a genome-scale metabolic model of Corynebacterium ulceribovis DSM 45146. It holds 36 reactions and 12 genes.
The model file names no subsystems; reactions are grouped by the subsystem or pathway that their identifiers have in BiGG, VMH, KEGG or MetaCyc, so a group may be only a fragment of its pathway.

1. Acetyl-CoA acyltransferase (hexadecanoyl-CoA), (r) (ACACT8r)
   3-Oxooctadecanoyl-CoA + CoA <-> Acetyl-CoA + Palmitoyl-CoA (n-C16:0CoA)  (cytosol)
   Genes: WP_018024807.1 or WP_018024954.1

2. Acetyl-CoA C-acetyltransferase (ACACT1r), EC 2.3.1.9
   2 Acetyl-CoA <-> Acetoacetyl-CoA + CoA  (cytosol)
   Genes: WP_018024266.1 or WP_018024807.1 or WP_018024954.1

3. 3-ketoacyl-CoA thiolase (KAT1), EC 2.3.1.9
   Acetoacetyl-CoA + CoA -> 2 Acetyl-CoA  (cytosol)
   Genes: WP_018024807.1

4. Acetyl-CoA C-acyltransferase (butanoyl-CoA) (r) (ACACT2r), EC 2.3.1.9
   Acetyl-CoA + Butanoyl-CoA <-> 3-Oxohexanoyl-CoA + CoA  (cytosol)
   Genes: WP_018024807.1 or WP_018024954.1

5. Acetyl-CoA C-acyltransferase (hexanoyl-CoA) (r) (ACACT3r), EC 2.3.1.9
   Acetyl-CoA + Hexanoyl-CoA (n-C6:0CoA) <-> 3-Oxooctanoyl-CoA + CoA  (cytosol)
   Genes: WP_018024807.1 or WP_018024954.1

6. Acetyl-CoA C-acyltransferase (octanoyl-CoA) (r) (ACACT4r), EC 2.3.1.9
   Acetyl-CoA + Octanoyl-CoA (n-C8:0CoA) <-> 3-Oxodecanoyl-CoA + CoA  (cytosol)
   Genes: WP_018024807.1 or WP_018024954.1

7. Acetyl-CoA C-acyltransferase (dodecanoyl-CoA) (r) (ACACT6r), EC 2.3.1.9
   Acetyl-CoA + Dodecanoyl-CoA (n-C12:0CoA) <-> 3-Oxotetradecanoyl-CoA + CoA  (cytosol)
   Genes: WP_018024807.1 or WP_018024954.1

8. Acetyl-CoA C-acyltransferase (tetradecanoyl-CoA) (r) (ACACT7r), EC 2.3.1.9
   Acetyl-CoA + Tetradecanoyl-CoA (n-C14:0CoA) <-> 3-Oxohexadecanoyl-CoA + CoA  (cytosol)
   Genes: WP_018024807.1 or WP_018024954.1

9. Acyl-CoA dehydrogenase (hexadecanoyl-CoA) (ACOAD7f), EC 1.3.99.3
   FAD + Palmitoyl-CoA (n-C16:0CoA) <-> FADH2 + Trans-Hexadec-2-enoyl-CoA  (cytosol)
   Genes: WP_018024154.1 or WP_018024155.1 or WP_018024659.1 or WP_018024723.1

10. 3-cis-2-trans-enoyl-CoA isomerase (CTECOAI7), EC 5.3.3.8
   Hexadecenoyl-CoA (n-C16:1CoA) <-> Trans-Hexadec-2-enoyl-CoA  (cytosol)
   Genes: WP_018024210.1 or WP_018024657.1

11. 3-hydroxyacyl-CoA dehydratase (3-hydroxyhexadecanoyl-CoA) (ECOAH7), EC 4.2.1.74
   (S)-3-Hydroxyhexadecanoyl-CoA <-> H2O + Trans-Hexadec-2-enoyl-CoA  (cytosol)
   Genes: WP_018024210.1 or WP_018024657.1 or WP_018025099.1

12. Acyl-CoA dehydrogenase (butanoyl-CoA) (ACOAD1f), EC 1.3.99.3
   Butanoyl-CoA + FAD <-> Crotonoyl-CoA + FADH2  (cytosol)
   Genes: WP_018023552.1 or WP_018024154.1 or WP_018024155.1 or WP_018024659.1 or WP_018024723.1

13. 3-hydroxyacyl-CoA dehydratase (3-hydroxybutanoyl-CoA) (ECOAH1), EC 4.2.1.55
   (S)-3-Hydroxybutanoyl-CoA <-> Crotonoyl-CoA + H2O  (cytosol)
   Genes: WP_018024210.1 or WP_018024657.1 or WP_018025099.1

14. Acyl-CoA dehydrogenase (hexanoyl-CoA) (ACOAD2f), EC 1.3.99.3
   FAD + Hexanoyl-CoA (n-C6:0CoA) <-> FADH2 + Trans-Hex-2-enoyl-CoA  (cytosol)
   Genes: WP_018023552.1 or WP_018024154.1 or WP_018024155.1 or WP_018024659.1 or WP_018024723.1

15. 3-hydroxyacyl-CoA dehydratase (3-hydroxyhexanoyl-CoA) (ECOAH2), EC 4.2.1.74
   (S)-3-Hydroxyhexanoyl-CoA <-> H2O + Trans-Hex-2-enoyl-CoA  (cytosol)
   Genes: WP_018024210.1 or WP_018024657.1 or WP_018025099.1

16. Acyl-CoA dehydrogenase (octanoyl-CoA) (ACOAD3f), EC 1.3.99.3
   FAD + Octanoyl-CoA (n-C8:0CoA) <-> FADH2 + Trans-Oct-2-enoyl-CoA  (cytosol)
   Genes: WP_018024154.1 or WP_018024155.1 or WP_018024659.1 or WP_018024723.1

17. 3-hydroxyacyl-CoA dehydratase (3-hydroxyoctanoyl-CoA) (ECOAH3), EC 4.2.1.74
   (S)-3-Hydroxyoctanoyl-CoA <-> H2O + Trans-Oct-2-enoyl-CoA  (cytosol)
   Genes: WP_018024210.1 or WP_018024657.1 or WP_018025099.1

18. Acyl-CoA dehydrogenase (dodecanoyl-CoA) (ACOAD5f), EC 1.3.99.3
   Dodecanoyl-CoA (n-C12:0CoA) + FAD -> Trans-Dodec-2-enoyl-CoA + FADH2  (cytosol)
   Genes: WP_018024154.1 or WP_018024155.1 or WP_018024659.1 or WP_018024723.1

19. 3-hydroxyacyl-CoA dehydratase (3-hydroxydodecanoyl-CoA) (ECOAH5), EC 4.2.1.74
   (S)-3-Hydroxydodecanoyl-CoA <-> Trans-Dodec-2-enoyl-CoA + H2O  (cytosol)
   Genes: WP_018024210.1 or WP_018024657.1 or WP_018025099.1

20. Acyl-CoA dehydrogenase (tetradecanoyl-CoA) (ACOAD6f), EC 1.3.99.3
   FAD + Tetradecanoyl-CoA (n-C14:0CoA) <-> FADH2 + Trans-Tetradec-2-enoyl-CoA  (cytosol)
   Genes: WP_018024154.1 or WP_018024155.1 or WP_018024659.1 or WP_018024723.1

21. 3-cis-2-trans-enoyl-CoA isomerase (CTECOAI6), EC 5.3.3.8
   Tetradecenoyl-CoA (n-C14:1CoA) <-> Trans-Tetradec-2-enoyl-CoA  (cytosol)
   Genes: WP_018024210.1 or WP_018024657.1

22. 3-hydroxyacyl-CoA dehydratase (3-hydroxytetradecanoyl-CoA) (ECOAH6), EC 4.2.1.74
   (S)-3-Hydroxytetradecanoyl-CoA <-> H2O + Trans-Tetradec-2-enoyl-CoA  (cytosol)
   Genes: WP_018024210.1 or WP_018024657.1 or WP_018025099.1

23. Acyl-CoA dehydrogenase (octadecanoyl-CoA) (ACOAD8f)
   FAD + Stearoyl-CoA (n-C18:0CoA) <-> FADH2 + Trans-Octadec-2-enoyl-CoA  (cytosol)
   Genes: WP_018024154.1 or WP_018024155.1 or WP_018024659.1 or WP_018024723.1

24. 3-cis-2-trans-enoyl-CoA isomerase (CTECOAI8), EC 5.3.3.8
   Octadecenoyl-CoA (n-C18:1CoA) <-> Trans-Octadec-2-enoyl-CoA  (cytosol)
   Genes: WP_018024210.1 or WP_018024657.1

25. 3-hydroxyacyl-CoA dehydratase (3-hydroxyoctadecanoyl-CoA) (ECOAH8), EC 4.2.1.134
   (S)-3-Hydroxyoctadecanoyl-CoA <-> H2O + Trans-Octadec-2-enoyl-CoA  (cytosol)
   Genes: WP_018024210.1 or WP_018024657.1

26. 3-hydroxyacyl-CoA dehydratase (3-hydroxydecanoyl-CoA) (ECOAH4), EC 4.2.1.74
   (S)-3-Hydroxydecanoyl-CoA <-> Trans-Dec-2-enoyl-CoA + H2O  (cytosol)
   Genes: WP_018024210.1 or WP_018024657.1 or WP_018025099.1

27. Acyl-CoA dehydrogenase (decanoyl-CoA) (ACOAD4f), EC 1.3.99.3
   Decanoyl-CoA (n-C10:0CoA) + FAD <-> Trans-Dec-2-enoyl-CoA + FADH2  (cytosol)
   Genes: WP_018024154.1 or WP_018024155.1 or WP_018024659.1 or WP_018024723.1

28. 3-hydroxyacyl-CoA dehydrogenase (acetoacetyl-CoA) (HACD1i), EC 1.1.1.35
   (S)-3-Hydroxybutanoyl-CoA + NAD+ -> Acetoacetyl-CoA + H+ + NADH  (cytosol)
   Genes: WP_051060965.1

29. 3-hydroxyacyl-CoA dehydrogenase (3-oxohexanoyl-CoA) (HACD2i), EC 1.1.1.35
   (S)-3-Hydroxyhexanoyl-CoA + NAD+ -> 3-Oxohexanoyl-CoA + H+ + NADH  (cytosol)
   Genes: WP_051060965.1

30. 3-hydroxyacyl-CoA dehydrogenase (3-oxooctanoyl-CoA) (HACD3i), EC 1.1.1.35
   (S)-3-Hydroxyoctanoyl-CoA + NAD+ -> 3-Oxooctanoyl-CoA + H+ + NADH  (cytosol)
   Genes: WP_051060965.1

31. 3-hydroxyacyl-CoA dehydrogenase (3-oxodecanoyl-CoA) (HACD4i), EC 1.1.1.35
   (S)-3-Hydroxydecanoyl-CoA + NAD+ -> 3-Oxodecanoyl-CoA + H+ + NADH  (cytosol)
   Genes: WP_051060965.1

32. 3-hydroxyacyl-CoA dehydrogenase (3-oxododecanoyl-CoA) (HACD5i), EC 1.1.1.35
   (S)-3-Hydroxydodecanoyl-CoA + NAD+ -> 3-Oxododecanoyl-CoA + H+ + NADH  (cytosol)
   Genes: WP_051060965.1

33. Acetyl-CoA C-acyltransferase (decanoyl-CoA) (r) (ACACT5r), EC 2.3.1.9
   3-Oxododecanoyl-CoA + CoA -> Acetyl-CoA + Decanoyl-CoA (n-C10:0CoA)  (cytosol)
   Genes: WP_018024807.1 or WP_018024954.1

34. 3-hydroxyacyl-CoA dehydrogenase (3-oxotetradecanoyl-CoA) (HACD6i), EC 1.1.1.35
   (S)-3-Hydroxytetradecanoyl-CoA + NAD+ -> 3-Oxotetradecanoyl-CoA + H+ + NADH  (cytosol)
   Genes: WP_051060965.1

35. 3-hydroxyacyl-CoA dehydrogenase (3-oxohexadecanoyl-CoA) (HACD7i), EC 1.1.1.35
   (S)-3-Hydroxyhexadecanoyl-CoA + NAD+ -> 3-Oxohexadecanoyl-CoA + H+ + NADH  (cytosol)
   Genes: WP_051060965.1

36. 3-hydroxyacyl-CoA dehydrogenase (3-oxooctadecanoyl-CoA), peroxisomal (HACD8), EC 1.1.1.35
   3-Oxooctadecanoyl-CoA + H+ + NADH <-> (S)-3-Hydroxyoctadecanoyl-CoA + NAD+  (cytosol)